Pathway: Glyoxylate and dicarboxylate metabolism - Shewanella dokdonensis
KEGG pathway sdk00630
Organism: Shewanella dokdonensis (Prokaryotes > Bacteria > other Gammaproteobacteria > Shewanella)
The steps and any description are KEGG's general ones. This genome's genes are matched to them by orthology.
Class: Metabolism > Carbohydrate metabolism

Glyoxylate cycle (module M00012, partly present)
(1) Acetyl-CoA + Oxaloacetate <=> Citrate. Citrate + CoA <=> Acetyl-CoA + H2O + Oxaloacetate (R00351, EC 2.3.3.1). Catalysed by citrate synthase: KHX94_01805.
(2) Citrate <=> cis-Aconitate. Citrate <=> cis-Aconitate + H2O (R01325, EC 4.2.1.3). Catalysed by aconitate hydratase 2 / 2-methylisocitrate dehydratase: acnB (KHX94_07235).
(3) cis-Aconitate <=> Isocitrate. Isocitrate <=> cis-Aconitate + H2O (R01900, EC 4.2.1.3). Catalysed by aconitate hydratase 2 / 2-methylisocitrate dehydratase: acnB.
(4) Isocitrate => Glyoxylate. Reaction R00479. No gene is listed for this step.
(5) Acetyl-CoA + Glyoxylate <=> (S)-Malate. (S)-Malate + CoA <=> Acetyl-CoA + H2O + Glyoxylate (R00472, EC 2.3.3.9). Catalysed by malate synthase: aceB (KHX94_16275).
(6) (S)-Malate <=> Oxaloacetate. (S)-Malate + NAD+ <=> Oxaloacetate + NADH + H+ (R00342, EC 1.1.1.37). Catalysed by malate dehydrogenase: mdh (KHX94_04795).

Further reactions
  Acetoacetyl-CoA => (R)-3-Hydroxybutanoyl-CoA. (R)-3-Hydroxybutanoyl-CoA + NADP+ <=> Acetoacetyl-CoA + NADPH + H+ (R01977, EC 1.1.1.36). Catalysed by acetoacetyl-CoA reductase: KHX94_03310.
  2-Phosphoglycolate => Glycolate. 2-Phosphoglycolate + H2O <=> Glycolate + Orthophosphate (R01334, EC 3.1.3.18). Catalysed by phosphoglycolate phosphatase: KHX94_00645, KHX94_10420.
  Glycine => L-Serine. 5,10-Methylenetetrahydrofolate + Glycine + H2O <=> Tetrahydrofolate + L-Serine (R00945, EC 2.1.2.1). Catalysed by glycine hydroxymethyltransferase: KHX94_03755.
  Hydroxypyruvate => D-Glycerate. D-Glycerate + NAD+ <=> Hydroxypyruvate + NADH + H+ (R01388, EC 1.1.1.29). Catalysed by glycerate dehydrogenase: KHX94_04680.
  Glycine => Ammonia. Glycine + Tetrahydrofolate + NAD+ <=> 5,10-Methylenetetrahydrofolate + Ammonia + CO2 + NADH + H+ (R01221, EC 1.4.1.27). Catalysed by glycine cleavage system P protein (glycine dehydrogenase): gcvP (KHX94_13935); dihydrolipoyl dehydrogenase: lpdA (KHX94_07260); glycine cleavage system T protein (aminomethyltransferase): gcvT (KHX94_13925); glycine cleavage system H protein: gcvH (KHX94_13930).
  Formate <=> CO2. Formate + NAD+ <=> H+ + CO2 + NADH (R00519, EC 1.17.1.9). Catalysed by formate dehydrogenase major subunit: KHX94_09615; formate dehydrogenase iron-sulfur subunit: fdh3B (KHX94_09620), fdxH (KHX94_11785); formate dehydrogenase subunit gamma: KHX94_09625, KHX94_09645, KHX94_10030.
  Glycolate <=> Glyoxylate. Glycolate + NAD+ <=> Glyoxylate + NADH + H+ (R00717, EC 1.1.1.29). Catalysed by glycerate dehydrogenase: KHX94_04680.
  L-Glutamate => L-Glutamine. ATP + L-Glutamate + Ammonia <=> ADP + Orthophosphate + L-Glutamine (R00253, EC 6.3.1.2). Catalysed by glutamine synthetase: KHX94_02630, glnA (KHX94_10020).
  D-Glycerate => 2-Phospho-D-glycerate. D-Glycerate + ATP <=> 2-Phospho-D-glycerate + ADP (R08572, EC 2.7.1.165). Catalysed by glycerate 2-kinase: KHX94_01550.
  Acetate => Acetyl-CoA. ATP + Acetate + CoA <=> AMP + Diphosphate + Acetyl-CoA (R00235, EC 6.2.1.1). Catalysed by acetyl-CoA synthetase: acs (KHX94_19665).
  N-Formylderivatives => Formate. 10-Formyltetrahydrofolate + H2O <=> Formate + Tetrahydrofolate (R00944, EC 3.5.1.10). Catalysed by formyltetrahydrofolate deformylase: purU (KHX94_15425).

Compounds on the reference map, across all species
Oxygen; CO2; Ammonia; Pyruvate; Acetyl-CoA; L-Glutamate; 2-Oxoglutarate; Hydrogen peroxide; Acetate; Oxaloacetate; Glycine; Succinate; Glyoxylate; Formate; L-Glutamine; L-Serine; Succinyl-CoA; Propanoyl-CoA; Glycerone phosphate; Butanoyl-CoA; (S)-Malate; Citrate; Glycolate; Hydroxypyruvate; 3-Phospho-D-glycerate; Oxalate; D-Glycerate; Glycolaldehyde; Isocitrate; Oxalyl-CoA; Acetoacetyl-CoA; cis-Aconitate; meso-Tartaric acid; 2-Phospho-D-glycerate; (S)-Methylmalonyl-CoA; Formyl-CoA; Crotonoyl-CoA; Pentanoyl-CoA; (R,R)-Tartaric acid; Dihydroxyfumarate; 2-Phosphoglycolate; 4-Hydroxy-2-oxoglutarate; 2-Hydroxy-3-oxopropanoate; D-Ribulose 1,5-bisphosphate; (R)-Methylmalonyl-CoA; Ethylene glycol; Mesaconate; 3-Ethylmalate; 3-Oxalomalate; 3-Propylmalate; Formyl phosphate; 2-Hydroxy-3-oxoadipate; 2-Hydroxy-3-oxosuccinate; trans-2,3-Epoxysuccinate; (R)-3-Hydroxybutanoyl-CoA; L-threo-3-Methylaspartate; L-Malyl-CoA; L-erythro-3-Methylmalyl-CoA; 2-Methylfumaryl-CoA; N-Formylderivatives; (2S)-Ethylmalonyl-CoA; (2S)-Methylsuccinyl-CoA; (2R)-Ethylmalonyl-CoA; D-Ribulose 1-phosphate

Modules complete in this genome
  Glycine cleavage system (M00621)

Related pathways
  Glycolysis / Gluconeogenesis; Citrate cycle (TCA cycle); Pentose phosphate pathway; Ascorbate and aldarate metabolism; Fatty acid degradation; Purine metabolism; Alanine, aspartate and glutamate metabolism; Glycine, serine and threonine metabolism; Pyruvate metabolism; Carbon fixation by Calvin cycle; Vitamin B6 metabolism; Nitrogen metabolism
